Nutrient uptake > metal homeostasis > iron > regulation > signal transduction factor (PRI1)
Hordeum vulgare, MapMan bin assignment (PLAZA 5.0)

Identifier: 25.4.2.1.2
Parent bin: Nutrient uptake > metal homeostasis > iron > regulation

Genes assigned to this bin (4):
Horvu_MOREX_1H01G466700, Horvu_MOREX_2H01G293300, Horvu_MOREX_6H01G052700, Horvu_MOREX_7H01G415900
